L-tyrosine biosynthesis in Absidia glauca

Class: Amino-acid biosynthesis. Proteins placed by automatic annotation (unreviewed entries).

Sub-pathway: (4-hydroxyphenyl)pyruvate from prephenate (NADP(+) route)
Step 1 of 1: prephenate dehydrogenase (NADP(+)) (EC 1.3.1.13). Genes: ABSGL_10323.1 scaffold 11921 (A0A163MFL6)
  prephenate + NADP(+) = 3-(4-hydroxyphenyl)pyruvate + CO2 + NADPH [RHEA:21640]
